Pathway: ABC transporters - Phytobacter ursingii
KEGG pathway kin02010
Organism: Phytobacter ursingii (Prokaryotes > Bacteria > Enterobacteria > Phytobacter)
Genes are placed on KEGG's reference pathway by orthology. The organism may not use every step.
Class: Environmental Information Processing > Membrane transport

Interactions and regulation (reference wiring, genes placed by orthology)
* Sulfate/Thiosulfate is linked to the complex of AB182_06300 [cysA] + cysW + AB182_06290 [cysU] + AB182_06285 [cysP] (relation type not given).
* Orthophosphate is linked to the complex of AB182_25220 [pstB] + pstA + pstC + AB182_25205 [pstS] (relation type not given).
* Nitrate/Nitrite/Cyanate is linked to the complex of AB182_13415 [nrtC] + AB182_13420 [nrtB] + AB182_13425 [nrtA] (relation type not given).
* L-Lysine/L-Arginine/L-Ornithine is linked to the complex of AB182_06805 [argT]/AB182_12670 [argT] + AB182_06815 [hisQ] + AB182_06820 [hisM] + AB182_06825 [hisP] (relation type not given).
* L-Glutamine is linked to the complex of glnQ + glnP + glnH (relation type not given).
* Orthophosphoric monoester is linked to the complex of AB182_14805 [phnC] + AB182_14815 [phnE]/AB182_14820 [phnE] + AB182_14810 [phnD] (relation type not given).
* L-Histidine is linked to the complex of AB182_06825 [hisP] + AB182_06815 [hisQ] + AB182_06820 [hisM] + AB182_06810 [hisJ] (relation type not given).
* Capsular polysaccharide is linked to the complex of AB182_29035 [kpsM] + AB182_29040 [kpsT] + AB182_29085 [kpsE] (relation type not given).
* Lipopolysaccharide is linked to the complex of AB182_07925 [wzt] + AB182_07920 [wzm] (relation type not given).
* Taurine is linked to the complex of AB182_22835 [tauC] + AB182_22840 [tauA] (relation type not given).
* Alkanesulfonate is linked to the complex of AB182_18520 [ssuB] + AB182_18515 [ssuC] + AB182_18525 [ssuA] (relation type not given).
* L-Arginine is linked to the complex of AB182_16755 [artP] + AB182_16765 [artQ] + artM + AB182_16760 [artI] + AB182_16775 [artJ] (relation type not given).
* L-Glutamate/L-Aspartate is linked to the complex of artP + AB182_17855 [gltJ] + AB182_17860 [gltK] + AB182_17850 [gltI] (relation type not given).
* Spermidine/Putrescine is linked to the complex of potA + potB + potD (relation type not given).
* Thiamine is linked to the complex of thiQ + thiP + tbpA (relation type not given).
* Fe3+ is linked to the complex of fbpC group (fbpC, AB182_18790 [afuC], AB182_12380 [afuC], AB182_24030 [afuC]) + AB182_18795 [afuB] group (AB182_18795 [afuB], AB182_20165 [afuB], AB182_12370 [afuB], AB182_24035 [afuB]) + AB182_18800 [afuA] group (AB182_18800 [afuA], AB182_20155 [afuA], AB182_12375 [afuA], AB182_24040 [afuA]) (relation type not given).
* Molybdate is linked to the complex of AB182_17455 [modF] + modC + modB + modA/AB182_27010 [modA] (relation type not given).
* L-Cystine is linked to the complex of AB182_09115 [tcyC] + AB182_09110 [tcyB]/AB182_25595 [tcyB] + AB182_09100 [tcyA]/AB182_25605 [tcyA] (relation type not given).
* L-Amino acid is linked to the complex of AB182_27985 [aapP] + AB182_27990 [aapM] + AB182_27995 [aapQ] + AB182_28000 [aapJ] (relation type not given).
* Lipoprotein is linked to the complex of lolD + AB182_09680 [lolC_E_F]/AB182_09690 [lolC_E_F] (relation type not given).
* Putrescine is linked to the complex of AB182_16810 [potI] + potG + AB182_16825 [potF] + AB182_16815 [potH] (relation type not given).
* Lipopolysaccharide is linked to the complex of AB182_28320 [lptB] + AB182_22330 [lptG] + AB182_22335 [lptF] (relation type not given).
* Maltose/Maltodextrin is linked to the complex of AB182_11040 [malK]/AB182_23465 [malK]/AB182_08360 [msmX] + malG + malF + malE (relation type not given).
* Betaine/Choline/L-Proline is linked to the complex of AB182_05065 [proV] + AB182_05060 [proW] + proX (relation type not given).
* Betaine/Choline/L-Proline is linked to the complex of AB182_07625 [opuA]/AB182_11340 [opuA] + AB182_07620 [opuBD] group (AB182_07620 [opuBD], AB182_07630 [opuBD], AB182_11345 [opuBD], AB182_11355 [opuBD]) + AB182_11350 [opuC]/AB182_07615 [opuC] (relation type not given).
* Galactose oligosaccharide/Cyclomaltodextrin/Maltodextrin is linked to the complex of AB182_11040 [malK]/AB182_23465 [malK]/AB182_08360 [msmX] + AB182_11055 [ganQ] + AB182_11050 [ganP] + AB182_11045 [cycB] (relation type not given).
* L-Valine/L-Leucine/L-Isoleucine is linked to the complex of livF/AB182_20295 [livF] + livG + livM/AB182_20285 [livM] + AB182_20280 [livH]/AB182_27145 [livH] + AB182_20275 [livK]/AB182_27130 [livK]/AB182_27140 [livK] (relation type not given).
* Melibiose/Raffinose/Isomaltotriose is linked to AB182_08360 [msmX] (relation type not given).
* Mannitol/D-Sorbitol is linked to AB182_11040 [malK]/AB182_23465 [malK]/AB182_08360 [msmX] (relation type not given).
* D-Methionine is linked to the complex of metN group (metN, AB182_04175 [metN], AB182_19395 [metN], AB182_28770 [metN]) + AB182_19615 [metI] group (AB182_19615 [metI], AB182_20775 [metI], AB182_04180 [metI], AB182_19390 [metI], AB182_28775 [metI]) + metQ group (metQ, AB182_19605 [metQ], AB182_04185 [metQ], AB182_19400 [metQ], AB182_28765 [metQ]) (relation type not given).
* Urea is linked to AB182_17370 [urtE] (relation type not given).
* Sucrose/Maltose/alpha,alpha-Trehalose is linked to AB182_08360 [msmX] (relation type not given).
* Oligopeptide is linked to the complex of AB182_13270 [oppF] + oppD + AB182_13280 [oppC] + oppB + AB182_16130 [oppA]/AB182_12925 [oppA]/AB182_13290 [oppA] (relation type not given).
* Dipeptide/Heme/5-Aminolevulinate is linked to the complex of dppF + dppD + AB182_26520 [dppC] + AB182_26515 [dppB] + AB182_12640 [dppA]/AB182_26510 [dppA]/AB182_12515 [dppA] (relation type not given).
* alpha,alpha-Trehalose/Maltose is linked to AB182_11040 [malK]/AB182_23465 [malK] (relation type not given).
* Glutathione is linked to the complex of AB182_17035 [gsiA] + AB182_17020 [gsiD] + AB182_17025 [gsiC] + AB182_17030 [gsiB] (relation type not given).
* Nickel(2+) is linked to the complex of nikE + nikD + nikC + AB182_27000 [nikB] + AB182_27005 [nikA] (relation type not given).
* Cellobiose is linked to AB182_08360 [msmX] (relation type not given).
* alpha-1,5-L-Arabinobiose/alpha-1,5-L-Arabinotriose/alpha-1,5-L-Arabinotetraose is linked to AB182_08360 [msmX] (relation type not given).
* Chitobiose is linked to AB182_08360 [msmX] (relation type not given).
* Phospholipid is linked to the complex of AB182_28350 [mlaF] + AB182_28355 [mlaE] + AB182_28365 [mlaC] + AB182_28360 [mlaD] + AB182_28370 [mlaB] (relation type not given).
* Vitamin B12 is linked to the complex of AB182_10295 [btuD] + AB182_10285 [btuC] + AB182_20965 [btuF] (relation type not given).
* Coelichelin/Fe-enterobactin is linked to the complex of AB182_18185 [fepB] + AB182_18195 [fepD] + AB182_18205 [fepC] + AB182_18200 [fepG] (relation type not given).
* Fe(III)hydroxamate is linked to the complex of AB182_20990 [fhuD] + AB182_20985 [fhuB] + AB182_20995 [fhuC] (relation type not given).
* D-Glucose/D-Mannose is linked to AB182_08360 [msmX] (relation type not given).
* Zinc cation is linked to the complex of znuC + znuB + znuA (relation type not given).
* L-Arabinose is linked to the complex of araG + araH + AB182_15900 [araF] (relation type not given).
* Methyl beta-D-galactoside is linked to the complex of AB182_07500 [mglA] + mglC + AB182_07495 [mglB] (relation type not given).
* D-Xylose is linked to the complex of AB182_26360 [xylG] + AB182_26355 [xylH] + xylF (relation type not given).
* AI-2/D-Ribose/D-Xylose is linked to the complex of AB182_26320 [rbsA]/AB182_23205 [rbsA]/AB182_25095 [rbsA] + rbsC/AB182_26315 [rbsC]/AB182_23210 [rbsC] + AB182_26310 [rbsB]/AB182_23215 [rbsB]/AB182_25085 [rbsB] (relation type not given).
* D-Galactofuranose is linked to the complex of AB182_22580 [ytfQ] + AB182_22570 [ytfR] + AB182_22560 [ytfT]/AB182_22565 [ytfT] (relation type not given).
* Cobalt ion is linked to the complex of AB182_08235 [cbiQ] + AB182_08225 [cbiM] + cbiO + AB182_08230 [cbiN] (relation type not given).
* Nickel is linked to the complex of AB182_08235 [cbiQ] + AB182_08225 [cbiM] + cbiO (relation type not given).
* D-Allose is linked to the complex of AB182_23180 [alsA] + AB182_23185 [alsC] + AB182_23175 [alsB] (relation type not given).
* D-Rhamnose is linked to the complex of AB182_24740 [rhaT] + AB182_24750 [rhaQ] + AB182_24745 [rhaP] + AB182_24735 [rhaS] (relation type not given).
* Erythritol is linked to the complex of AB182_18255 [eryE] + AB182_18260 [eryF] + AB182_18245 [eryG] (relation type not given).
* AI-2 is linked to the complex of AB182_28900 [lsrA] + AB182_28910 [lsrD] + AB182_28905 [lsrC] + AB182_28915 [lsrB] (relation type not given).
* sn-Glycerol 3-phosphate is linked to the complex of ugpC + AB182_27175 [ugpE] + AB182_27170 [ugpA] + AB182_27165 [ugpB] (relation type not given).

Genes
* AB182_06285: thiosulfate transporter subunit [K02048]
* AB182_24640: sulfate transporter subunit [K23163]
* AB182_06290: sulfate/thiosulfate transporter subunit [K02046]
* cysW (AB182_06295): sulfate/thiosulfate transporter permease subunit [K02047]
* AB182_06300: sulfate/thiosulfate transporter subunit [K02045; EC 7.3.2.3]
* AB182_13425: NrtA [K15576]
* AB182_13420: nitrate ABC transporter permease [K15577]
* AB182_13415: nitrate ABC transporter ATP-binding protein [K15578; EC 7.3.2.4]
* AB182_22840: taurine ABC transporter substrate-binding protein [K15551]
* AB182_22835: taurine ABC transporter permease [K15552]
* AB182_18525: sulfonate ABC transporter substrate-binding protein [K15553]
* AB182_18515: ABC transporter permease [K15554]
* AB182_18520: sulfonate ABC transporter ATP-binding protein [K15555; EC 7.6.2.14]
* modA (AB182_17435): molybdate transporter [K02020]
* AB182_27010: molybdate ABC transporter substrate-binding protein [K02020]
* modB (AB182_17430): molybdate ABC transporter permease [K02018]
* modC (AB182_17425): molybdate transporter ATP-binding protein [K02017; EC 7.3.2.5]
* AB182_17455: molybdenum ABC transporter ATP-binding protein [K05776]
* AB182_18800: iron ABC transporter substrate-binding protein [K02012]
* AB182_20155: hypothetical protein [K02012]
* AB182_12375: ABC transporter substrate-binding protein [K02012]
* AB182_24040: ABC transporter substrate-binding protein [K02012]
* AB182_18795: iron ABC transporter permease [K02011]
* AB182_20165: iron ABC transporter permease [K02011]
* AB182_12370: ABC transporter permease [K02011]
* AB182_24035: ABC transporter permease [K02011]
* AB182_18790: amino acid ABC transporter substrate-binding protein [K02010; EC 7.2.2.7]
* fbpC (AB182_20170): ferric transporter ATP-binding subunit [K02010; EC 7.2.2.7]
* AB182_12380: ABC transporter substrate-binding protein [K02010; EC 7.2.2.7]
* AB182_24030: ABC transporter ATP-binding protein [K02010; EC 7.2.2.7]
* tbpA (AB182_21390): thiamine ABC transporter substrate-binding protein [K02064]
* thiP (AB182_21395): thiamine ABC transporter permease [K02063]
* thiQ (AB182_21400): thiamine ABC transporter ATP-binding protein [K02062; EC 7.6.2.15]
* potD (AB182_09705): spermidine/putrescine ABC transporter substrate-binding protein [K11069]
* potB (AB182_09715): spermidine/putrescine ABC transporter permease [K11071]
* potA (AB182_09720): putrescine/spermidine ABC transporter ATPase [K11072; EC 7.6.2.11]
* AB182_16825: spermidine/putrescine ABC transporter substrate-binding protein [K11073]
* AB182_16810: spermidine/putrescine ABC transporter permease [K11074]
* AB182_16815: spermidine/putrescine ABC transporter permease [K11075]
* potG (AB182_16820): putrescine transporter ATP-binding subunit [K11076; EC 7.6.2.16]
* proX (AB182_05055): glycine/betaine ABC transporter substrate-binding protein [K02002]
* AB182_05060: glycine/betaine ABC transporter permease [K02001]
* AB182_05065: glycine/betaine ABC transporter ATP-binding protein [K02000; EC 7.6.2.9]
* AB182_11350: glycine/betaine ABC transporter substrate-binding protein [K05845]
* AB182_07615: osmoprotectant uptake system substrate-binding protein [K05845]
* AB182_07620: osmoprotectant uptake system permease [K05846]
* AB182_07630: osmoprotectant uptake system permease [K05846]
* AB182_11345: choline ABC transporter permease [K05846]
* AB182_11355: glycine/betaine ABC transporter permease [K05846]
* AB182_07625: ATP-binding protein [K05847; EC 7.6.2.9]
* AB182_11340: glycine/betaine ABC transporter ATP-binding protein [K05847; EC 7.6.2.9]
* malE (AB182_23470): sugar ABC transporter substrate-binding protein [K10108]
* malF (AB182_23475): maltose transporter membrane protein [K10109]
* malG (AB182_23480): maltose transporter permease [K10110]
* AB182_11040: sugar ABC transporter ATP-binding protein [K10111; EC 7.5.2.-]
* AB182_23465: maltose/maltodextrin transporter ATP-binding protein [K10111; EC 7.5.2.-]
* AB182_08360: glycerol-3-phosphate ABC transporter ATP-binding protein [K10112; EC 7.5.2.-]
* AB182_11045: cyclodextrin-binding protein [K15770]
* AB182_11050: arabinogalactan ABC transporter permease [K15771]
* AB182_11055: arabinogalactan oligomer transport system permease GanQ [K15772]
* AB182_05800: sugar ABC transporter substrate-binding protein [K23545]
* AB182_05810: sugar ABC transporter permease [K23546]
* AB182_05805: heme ABC transporter ATP-binding protein [K23547]
* AB182_28365: ABC transporter substrate-binding protein [K07323]
* AB182_28360: phospholipid ABC transporter substrate-binding protein [K02067]
* AB182_28355: ABC transporter permease [K02066]
* AB182_28370: phospholipid ABC transporter substrate-binding protein [K07122]
* AB182_28350: ABC transporter ATP-binding protein [K02065]
* AB182_26310: sugar ABC transporter substrate-binding protein [K10439]
* AB182_23215: transcriptional regulator [K10439]
* AB182_25085: D-ribose transporter subunit RbsB [K10439]
* AB182_26315: ABC transporter permease [K10440]
* AB182_23210: ribose ABC transporter permease [K10440]
* rbsC (AB182_25090): ribose ABC transporter permease [K10440]
* AB182_26320: sugar ABC transporter ATPase [K10441; EC 7.5.2.7]
* AB182_23205: D-ribose transporter ATP-binding protein [K10441; EC 7.5.2.7]
* AB182_25095: sugar ABC transporter ATP-binding protein [K10441; EC 7.5.2.7]
* AB182_25100: D-ribose pyranase [K06726; EC 5.4.99.62]
* AB182_15900: sugar ABC transporter substrate-binding protein [K10537]
* araH (AB182_15890): L-arabinose transporter permease [K10538]
* araG (AB182_15895): L-arabinose transporter ATP-binding protein [K10539; EC 7.5.2.12]
* AB182_22580: sugar ABC transporter substrate-binding protein [K23508]
* AB182_22560: ABC transporter permease [K23509]
* AB182_22565: sugar ABC transporter permease [K23509]
* AB182_22570: sugar ABC transporter ATP-binding protein [K10820; EC 7.5.2.9]
* AB182_07495: sugar ABC transporter substrate-binding protein [K10540]
* mglC (AB182_07505): beta-methylgalactoside transporter permease [K10541]
* AB182_07500: sugar ABC transporter ATP-binding protein [K10542; EC 7.5.2.11]
* xylF (AB182_26365): D-xylose transporter subunit XylF [K10543]
* AB182_26355: sugar ABC transporter permease [K10544]
* AB182_26360: xylose transporter [K10545; EC 7.5.2.10]
* AB182_23175: D-allose transporter subunit [K10549]
* AB182_23185: D-allose transporter subunit [K10550]
* AB182_23180: D-allose transporter ATP-binding protein [K10551; EC 7.5.2.8]
* AB182_24735: ABC transporter substrate-binding protein [K10559]
* AB182_24745: branched-chain amino acid ABC transporter permease [K10560]
* AB182_24750: branched-chain amino acid ABC transporter permease [K10561]
* AB182_24740: hypothetical protein [K10562; EC 7.5.2.-]
* AB182_18245: sugar ABC transporter substrate-binding protein [K17202]
* AB182_18260: sugar ABC transporter permease [K17203]
* AB182_18255: sugar ABC transporter ATP-binding protein [K17204]
* AB182_27165: glycerol-3-phosphate ABC transporter substrate-binding protein [K05813]
* AB182_27170: glycerol-3-phosphate transporter permease [K05814]
* AB182_27175: glycerol-3-phosphate transporter membrane protein [K05815]
* ugpC (AB182_27180): glycerol-3-phosphate transporter ATP-binding subunit [K05816; EC 7.6.2.10]
* AB182_25205: phosphate ABC transporter substrate-binding protein [K02040]
* pstC (AB182_25210): phosphate transporter permease subunit PstC [K02037]
* pstA (AB182_25215): phosphate transporter permease subunit PtsA [K02038]
* AB182_25220: phosphate ABC transporter ATP-binding protein [K02036; EC 7.3.2.1]
* AB182_14810: phosphonate ABC transporter substrate-binding protein [K02044]
* AB182_14815: phosphonate ABC transporter permease [K02042]
* AB182_14820: phosphonate ABC transporter permease [K02042]
* AB182_14805: phosphonate ABC transporter ATP-binding protein [K02041; EC 7.3.2.2]
* AB182_06805: histidine ABC transporter substrate-binding protein HisJ [K10013]
* AB182_12670: ABC transporter substrate-binding protein [K10013]
* AB182_06820: amino acid ABC transporter permease [K10015]
* AB182_06815: amino acid ABC transporter permease [K10016]
* AB182_06825: amino acid transporter [K10017; EC 7.4.2.1]
* AB182_06810: histidine ABC transporter substrate-binding protein HisJ [K10014]
* glnH (AB182_17175): glutamine ABC transporter substrate-bindnig protein [K10036]
* glnP (AB182_17180): glutamine ABC transporter permease [K10037]
* glnQ (AB182_17185): glutamine ABC transporter ATP-binding protein [K10038; EC 7.4.2.1]
* AB182_16775: arginine ABC transporter substrate-binding protein [K09996]
* AB182_16760: arginine ABC transporter substrate-binding protein [K09997]
* artM (AB182_16770): arginine transporter permease subunit ArtM [K09998]
* AB182_16765: arginine transporter permease subunit ArtQ [K09999]
* AB182_16755: arginine ABC transporter ATP-binding protein [K10000; EC 7.4.2.1]
* AB182_17850: amino acid transporter [K10001]
* AB182_17860: amino acid ABC transporter permease [K10002]
* AB182_17855: amino acid ABC transporter permease [K10003]
* artP (AB182_17865): arginine transporter ATP-binding subunit [K10004; EC 7.4.2.1]
* AB182_28000: amino acid ABC transporter substrate-binding protein [K09969]
* AB182_27995: amino acid ABC transporter permease [K09970]
* AB182_27990: amino acid ABC transporter permease [K09971]
* AB182_27985: ABC transporter ATP-binding protein [K09972; EC 7.4.2.1]
* AB182_09100: cystine transporter subunit [K02424]
* AB182_25605: amino acid ABC transporter substrate-binding protein [K02424]
* AB182_09110: amino acid ABC transporter permease [K10009]
* AB182_25595: cysteine ABC transporter permease [K10009]
* AB182_09115: amino acid ABC transporter ATP-binding protein [K10010; EC 7.4.2.1]
* AB182_20275: branched-chain amino acid ABC transporter substrate-binding protein [K01999]
* AB182_27130: leucine ABC transporter substrate-binding protein [K01999]
* AB182_27140: leucine ABC transporter substrate-binding protein [K01999]
* AB182_20280: branched-chain amino acid ABC transporter permease [K01997]
* AB182_27145: branched-chain amino acid transporter permease subunit LivH [K01997]
* AB182_20285: branched-chain amino acid ABC transporter permease [K01998]
* livM (AB182_27150): leucine/isoleucine/valine transporter permease subunit [K01998]
* livG (AB182_20290): leucine/isoleucine/valine transporter ATP-binding subunit [K01995]
* livG (AB182_27155): leucine/isoleucine/valine transporter ATP-binding subunit [K01995]
* AB182_20295: amino acid ABC transporter ATPase [K01996]
* livF (AB182_27160): leucine/isoleucine/valine transporter ATP-binding subunit [K01996]
* AB182_19605: metal ABC transporter substrate-binding protein [K02073]
* metQ (AB182_20780): DL-methionine transporter substrate-binding subunit [K02073]
* AB182_04185: methionine ABC transporter substrate-binding protein [K02073]
* AB182_19400: methionine ABC transporter ATPase [K02073]
* AB182_28765: methionine-binding protein [K02073]
* AB182_19615: metal ABC transporter permease [K02072]
* AB182_20775: DL-methionine transporter permease subunit [K02072]
* AB182_04180: methionine import system permease MetP [K02072]
* AB182_19390: methionine ABC transporter permease [K02072]
* AB182_28775: methionine ABC transporter permease [K02072]
* metN (AB182_20770): DL-methionine transporter ATP-binding subunit [K02071]
* AB182_04175: methionine ABC transporter ATP-binding protein [K02071]
* AB182_19395: methionine ABC transporter ATP-binding protein [K02071]
* AB182_28770: methionine ABC transporter ATP-binding protein [K02071]
* AB182_17370: branched-chain amino acid ABC transporter ATP-binding protein [K11963]
* AB182_16130: peptide ABC transporter substrate-binding protein [K15580]
* AB182_12925: peptide ABC transporter substrate-binding protein [K15580]
* AB182_13290: peptide ABC transporter substrate-binding protein [K15580]
* oppB (AB182_13285): oligopeptide transporter permease [K15581]
* AB182_13280: peptide ABC transporter permease [K15582]
* oppD (AB182_13275): oligopeptide transporter ATP-binding component [K15583]
* AB182_13270: peptide ABC transporter ATP-binding protein [K10823]
* AB182_12640: peptide ABC transporter substrate-binding protein [K12368]
* AB182_26510: peptide ABC transporter substrate-binding protein [K12368]
* AB182_12515: peptide ABC transporter substrate-binding protein [K12368]
* AB182_26515: peptide transporter [K12369]
* AB182_26520: peptide transporter [K12370]
* dppD (AB182_26525): peptide ABC transporter ATP-binding protein [K12371]
* dppF (AB182_26530): peptide ABC transporter ATP-binding protein [K12372]
* AB182_12990: peptide ABC transporter substrate-binding protein [K19226]
* AB182_12995: peptide ABC transporter permease [K19227]
* AB182_13000: peptide ABC transporter permease [K19228]
* AB182_13005: peptide ABC transporter ATP-binding protein [K19229]
* AB182_13010: peptide ABC transporter ATP-binding protein [K19230]
* AB182_27005: nickel ABC transporter substrate-binding protein [K15584]
* AB182_27000: nickel transporter permease NikB [K15585]
* nikC (AB182_26995): nickel transporter permease NikC [K15586]
* nikD (AB182_26990): nickel ABC transporter ATP-binding protein [K15587; EC 7.2.2.11]
* nikE (AB182_26985): nickel ABC transporter ATP-binding protein [K10824; EC 7.2.2.11]
* AB182_17030: glutathione ABC transporter substrate-binding protein [K13889]
* AB182_17025: glutathione ABC transporter permease [K13890]
* AB182_17020: glutathione ABC transporter permease [K13891]
* AB182_17035: glutathione ABC transporter ATP-binding protein [K13892]
* AB182_07270: antibiotic ABC transporter substrate-binding protein [K13893]
* AB182_07265: microcin ABC transporter permease [K13894]
* AB182_07260: microcin ABC transporter permease [K13895]
* AB182_07255: microcin ABC transporter ATP-binding protein [K13896]
* AB182_18185: iron-enterobactin ABC transporter substrate-binding protein [K23185]
* AB182_18195: iron-enterobactin transporter membrane protein [K23186]
* AB182_18200: iron-enterobactin transporter permease [K23187]
* AB182_18205: iron-enterobactin transporter ATP-binding protein [K23188; EC 7.2.2.17, 7.2.2.-]
* AB182_20990: iron-hydroxamate transporter substrate-binding subunit [K23227]
* AB182_20985: hypothetical protein [K23228]
* AB182_20995: iron-hydroxamate transporter ATP-binding subunit [K10829; EC 7.2.2.16]
* AB182_20965: vitamin B12-transporter protein BtuF [K06858]
* AB182_10285: hypothetical protein [K06073]
* AB182_10295: vitamin B12-transporter ATPase [K06074; EC 7.6.2.8]
* znuA (AB182_15635): zinc ABC transporter substrate-binding protein [K09815]
* znuB (AB182_15645): high-affinity zinc transporter membrane component [K09816]
* znuC (AB182_15640): zinc ABC transporter ATPase [K09817; EC 7.2.2.20]
* AB182_08230: cobalamin biosynthesis protein CbiN [K02009]
* AB182_08225: cobalamin biosynthesis protein CbiM [K02007]
* AB182_08235: cobalamin biosynthesis protein CbiQ [K02008]
* cbiO (AB182_08240): cobalt transporter ATP-binding subunit [K02006]
* AB182_28915: autoinducer 2-binding protein lsrB [K10555]
* AB182_28905: ABC transporter permease [K10556]
* AB182_28910: autoinducer 2 import system permease LsrD [K10557]
* AB182_28900: ABC transporter ATP-binding protein [K10558]
* AB182_29085: capsule biosynthesis protein [K10107]
* AB182_29035: polysialic acid transporter [K09688]
* AB182_29040: ABC transporter ATP-binding protein [K09689; EC 7.6.2.12]
* AB182_07920: sugar ABC transporter permease [K09690]
* AB182_07925: sugar ABC transporter ATP-binding protein [K09691; EC 7.5.2.14]
* AB182_09680: outer membrane-specific lipoprotein transporter subunit LolC [K09808]
* AB182_09690: outer membrane-specific lipoprotein transporter subunit LolE [K09808]
* lolD (AB182_09685): lipoprotein ABC transporter ATP-binding protein [K09810; EC 7.6.2.-]
* AB182_22335: lipopolysaccharide ABC transporter permease [K07091]
* AB182_22330: lipopolysaccharide ABC transporter permease [K11720]
* AB182_28320: sugar ABC transporter ATP-binding protein [K06861; EC 7.5.2.5]
* ftsX (AB182_27110): cell division protein FtsX [K09811]
* AB182_27105: cell division protein FtsE [K09812]
* AB182_16525: lipid transporter ATP-binding/permease [K11085; EC 7.5.2.6]
* AB182_19705: multidrug ABC transporter ATP-binding protein [K18889]
* AB182_19700: multidrug ABC transporter ATP-binding protein [K18890]
* AB182_06525: ABC transporter [K12541]
* AB182_06555: ABC transporter ATP-binding protein [K12541]
* AB182_16650: amino acid ABC transporter permease [K16012]
* AB182_16645: amino acid ABC transporter permease [K16013]
* AB182_16680: macrolide transporter [K05685; EC 7.6.2.-]
* AB182_07170: multidrug transporter membrane component/ATP-binding component [K06159]
